MapMan bin: DNA damage response > DNA repair polymerase activities > DNA polymerase theta (TEB)
Species: Olea europaea
Database: MapMan bin assignment (PLAZA 5.0)
Identifier: 14.2.2
Parent bin: DNA damage response > DNA repair polymerase activities

Genes assigned to this bin (2):
- Oeu018088.1
- Oeu031571.1
